Pathway: Oxidative phosphorylation - Paenibacillus woosongensis
KEGG pathway pwn00190
Organism: Paenibacillus woosongensis (Prokaryotes > Bacteria > Bacilli > Paenibacillus)
The steps and any description are KEGG's general ones. This genome's genes are matched to them by orthology.
Class: Metabolism > Energy metabolism

## Reactions
* Succinate + Quinone => Fumarate + Hydroquinone. Quinone + Succinate <=> Hydroquinone + Fumarate (R02164, EC 1.3.5.1). Catalysed by succinate dehydrogenase flavoprotein subunit: sdhA (QNH46_19660); succinate dehydrogenase iron-sulfur subunit: sdhB (QNH46_19655); succinate dehydrogenase cytochrome b subunit: QNH46_19665.

## Other genes on the map
* QNH46_03635: FAD-dependent oxidoreductase [K03885; EC 1.6.5.9]
* QNH46_19760: NAD(P)/FAD-dependent oxidoreductase [K03885; EC 1.6.5.9]
* QNH46_19805: NAD(P)/FAD-dependent oxidoreductase [K03885; EC 1.6.5.9]
* QNH46_14410: ubiquinol-cytochrome c reductase iron-sulfur subunit [K03886; EC 7.1.1.8]
* QNH46_14405: cytochrome b6 [K03887; EC 7.1.1.8]
* QNH46_14400: c-type cytochrome [K03888; EC 7.1.1.8]
* cyoE (QNH46_19945): heme o synthase [K02257; EC 2.5.1.141]
* QNH46_03765: cytochrome C oxidase subunit IV family protein [K02277; EC 7.1.1.9]
* QNH46_03760: cytochrome c oxidase subunit 3 [K02276; EC 7.1.1.9]
* ctaD (QNH46_03755): cytochrome c oxidase subunit I [K02274; EC 7.1.1.9]
* coxB (QNH46_03750): cytochrome c oxidase subunit II [K02275; EC 7.1.1.9]
* QNH46_07990: cytochrome C oxidase subunit II [K02275; EC 7.1.1.9]
* QNH46_19850: heme A synthase [K02259; EC 1.17.99.9]
* qoxD (QNH46_03005): cytochrome aa3 quinol oxidase subunit IV [K02829; EC 7.1.1.5]
* QNH46_03000: cytochrome c oxidase subunit 3 [K02828; EC 7.1.1.5]
* qoxB (QNH46_02995): cytochrome aa3 quinol oxidase subunit I [K02827; EC 7.1.1.5]
* qoxA (QNH46_02990): cytochrome aa3 quinol oxidase subunit II [K02826; EC 7.1.1.5]
* QNH46_20605: cytochrome ubiquinol oxidase subunit I [K00425; EC 7.1.1.7]
* QNH46_22870: cytochrome ubiquinol oxidase subunit I [K00425; EC 7.1.1.7]
* QNH46_20600: cytochrome d ubiquinol oxidase subunit II [K00426; EC 7.1.1.7]
* cydB (QNH46_22865): cytochrome d ubiquinol oxidase subunit II [K00426; EC 7.1.1.7]
* atpA (QNH46_22390): F0F1 ATP synthase subunit alpha [K02111; EC 7.1.2.2, 7.2.2.1]
* atpD (QNH46_22380): F0F1 ATP synthase subunit beta [K02112; EC 7.1.2.2, 7.2.2.1]
* atpG (QNH46_22385): ATP synthase F1 subunit gamma [K02115]
* QNH46_22395: F0F1 ATP synthase subunit delta [K02113]
* QNH46_22375: F0F1 ATP synthase subunit epsilon [K02114]
* atpB (QNH46_22410): F0F1 ATP synthase subunit A [K02108]
* atpF (QNH46_22400): F0F1 ATP synthase subunit B [K02109]
* atpE (QNH46_22405): F0F1 ATP synthase subunit C [K02110]
* QNH46_20740: manganese-dependent inorganic pyrophosphatase [K15986; EC 3.6.1.1]
* ppaX (QNH46_00735): pyrophosphatase PpaX [K06019; EC 3.6.1.1]

## Modules complete in this genome
* Cytochrome bc1 complex respiratory unit (M00151)
* Cytochrome c oxidase, prokaryotes (M00155)
* Cytochrome aa3-600 menaquinol oxidase (M00416)
* F-type ATPase, prokaryotes and chloroplasts (M00157)
